L-histidine degradation into L-glutamate in Sphingomonas paeninsulae

Class: Amino-acid degradation. Proteins placed by automatic annotation (unreviewed entries).

Sub-pathway: N-formimidoyl-L-glutamate from L-histidine
Step 1 of 3: histidine ammonia-lyase (EC 4.3.1.3). Genes: hutH (D3Y57_16080, A0A494TNW3)
  L-histidine = trans-urocanate + NH4(+) [RHEA:21232]
Step 2 of 3: urocanate hydratase (EC 4.2.1.49). Genes: hutU (D3Y57_16090, A0A494TD78)
  4-imidazolone-5-propanoate = trans-urocanate + H2O [RHEA:13101]
Step 3 of 3: imidazolonepropionase (EC 3.5.2.7). Genes: hutI (D3Y57_16075, A0A494TM05)
  4-imidazolone-5-propanoate + H2O = N-formimidoyl-L-glutamate [RHEA:23660]
